EMBL GEMs Rhodobacter capsulatus SB 1003: Nucleotide Metabolism
Organism: Rhodobacter capsulatus SB 1003
4 reactions and 3 genes.
The model file names no subsystems; reactions are grouped by the subsystem or pathway that their identifiers have in BiGG, VMH, KEGG or MetaCyc, so a group may be only a fragment of its pathway.

1. Adenylate kinase (Inorganic triphosphate), EC 2.7.4.3
   AMP + Inorganic triphosphate <=> ADP + Diphosphate  (cytosol)
   Genes: RCAP_RS01655

2. CTP synthase  NH3, EC 6.3.4.2
   ATP + Ammonium + UTP => ADP + CTP + 2 H+ + Phosphate  (cytosol)
   Genes: pyrG

3. Nicotinamide adenine dinucleotide phosphate cyclase
   NADP+ => NMN + 3',5'-cyclic adenosine monophosphate-2'-phosphate  (cytosol)
   Genes: WP_080514579.1

4. 3',5'-cyclic adenylate-2'-phosphate 2'-phosphatase
   H2O + 3',5'-cyclic adenosine monophosphate-2'-phosphate => CAMP + H+ + Phosphate  (cytosol)